One subsystem of EMBL GEMs Spirochaeta cellobiosiphila DSM 17781, a genome-scale metabolic model of Spirochaeta cellobiosiphila DSM 17781: 25 reactions and 25 genes.
The model file names no subsystems; reactions are grouped by the subsystem or pathway that their identifiers have in BiGG, VMH, KEGG or MetaCyc, so a group may be only a fragment of its pathway.

1. Acetylornithine deacetylase, EC 3.5.1.16
   N2-Acetyl-L-ornithine + H2O → Acetate + Ornithine  (cytosol)
   Genes: WP_053228265.1

2. Ornithine carbamoyltransferase, EC 2.1.3.3
   Carbamoyl phosphate + Ornithine ⇌ L-Citrulline + H+ + Phosphate  (cytosol)
   Genes: WP_028974989.1

3. Argininosuccinate synthase, EC 6.3.4.5
   L-Aspartate + ATP + L-Citrulline → AMP + N(omega)-(L-Arginino)succinate + H+ + Diphosphate  (cytosol)
   Genes: WP_028973817.1

4. Argininosuccinate lyase, EC 4.3.2.1
   N(omega)-(L-Arginino)succinate ⇌ L-Arginine + Fumarate  (cytosol)
   Genes: WP_028974600.1

5. Arginine decarboxylase, EC 4.1.1.19
   L-Arginine + H+ → Agmatine + CO2  (cytosol)
   Genes: WP_028974129.1

6. Agmatinase, EC 3.5.3.11
   Agmatine + H2O → Putrescine + Urea  (cytosol)
   Genes: WP_028974651.1

7. Putrescine Transaminase, EC 2.6.1.82
   2-Oxoglutarate + Putrescine → 4-Aminobutanal + L-Glutamate  (cytosol)

8. Aminobutyraldehyde dehydrogenase, EC 1.2.1.3
   4-Aminobutanal + H2O + NAD+ → 4-Aminobutanoate + 2 H+ + NADH  (cytosol)
   Genes: WP_037572159.1

9. 4-aminobutyrate transaminase, EC 2.6.1.19
   4-Aminobutanoate + 2-Oxoglutarate → L-Glutamate + Succinic semialdehyde  (cytosol)
   Genes: WP_028973816.1

10. N-acetylglutamate synthase, EC 2.3.1.1
   Acetyl-CoA + L-Glutamate → N-Acetyl-L-glutamate + CoA + H+  (cytosol)
   Genes: WP_028974136.1 or WP_037572816.1

11. Acetylglutamate kinase, EC 2.7.2.8
   N-Acetyl-L-glutamate + ATP → N-Acetyl-L-glutamyl 5-phosphate + ADP  (cytosol)
   Genes: WP_028973815.1

12. N-acetyl-g-glutamyl-phosphate reductase, EC 1.2.1.38
   N-Acetyl-L-glutamate 5-semialdehyde + NADP+ + Phosphate ⇌ N-Acetyl-L-glutamyl 5-phosphate + H+ + NADPH  (cytosol)
   Genes: WP_028973814.1

13. Acetylornithine transaminase, EC 2.6.1.11
   N2-Acetyl-L-ornithine + 2-Oxoglutarate ⇌ N-Acetyl-L-glutamate 5-semialdehyde + L-Glutamate  (cytosol)
   Genes: WP_028973806.1 or WP_028973816.1

14. Glutamate 5-kinase, EC 2.7.2.11
   ATP + L-Glutamate → ADP + L-Glutamate 5-phosphate  (cytosol)
   Genes: WP_028972628.1

15. Glutamate-5-semialdehyde dehydrogenase, EC 1.2.1.41
   L-Glutamate 5-phosphate + H+ + NADPH → L-Glutamate 5-semialdehyde + NADP+ + Phosphate  (cytosol)
   Genes: WP_028972627.1

16. L-glutamate 5-semialdehyde dehydratase (spontaneous)
   L-Glutamate 5-semialdehyde → 1-Pyrroline-5-carboxylate + H+ + H2O  (cytosol)
   Genes: none (spontaneous)

17. Pyrroline-5-carboxylate reductase, EC 1.5.1.2
   1-Pyrroline-5-carboxylate + 2 H+ + NADPH → NADP+ + L-Proline  (cytosol)
   Genes: WP_028974754.1

18. Pyrroline-5-carboxylate reductase(nadh), EC 1.5.99.8
   1-Pyrroline-5-carboxylate + 2 H+ + NADH → NAD+ + L-Proline  (cytosol)
   Genes: WP_028974754.1

19. Spermidine synthase, EC 2.5.1.16
   S-Adenosylmethioninamine + Putrescine → 5-Methylthioadenosine + H+ + Spermidine  (cytosol)
   Genes: WP_028974734.1

20. Methylthioadenosine nucleosidase, EC 3.2.2.9
   5-Methylthioadenosine + H2O → 5-Methylthio-D-ribose + Adenine  (cytosol)
   Genes: WP_028972821.1 or WP_083963656.1

21. Ornithine cyclodeaminase, EC 4.3.1.12
   Ornithine → Ammonium + L-Proline  (cytosol)
   Genes: WP_028974489.1

22. Ornithine transaminase, EC 2.6.1.13
   2-Oxoglutarate + Ornithine → L-Glutamate + L-Glutamate 5-semialdehyde  (cytosol)
   Genes: WP_028973816.1

23. Adenosylmethionine decarboxylase, EC 4.1.1.50
   S-Adenosyl-L-methionine + H+ → S-Adenosylmethioninamine + CO2  (cytosol)
   Genes: WP_083963797.1

24. Aminopeptidase (pro-gly)
   H2O + L-Prolinylglycine → Glycine + L-Proline  (cytosol)
   Genes: WP_028972582.1

25. Carbamoyl-phosphate synthase (glutamine-hydrolysing), EC 6.3.5.5
   2 ATP + L-Glutamine + H2O + Bicarbonate → 2 ADP + Carbamoyl phosphate + L-Glutamate + 2 H+ + Phosphate  (cytosol)
   Genes: WP_028973971.1 or WP_028973972.1 or (WP_028973971.1 and WP_028973972.1) or (WP_028973972.1 and WP_037571233.1)

Genes: WP_028973816.1, WP_037572159.1, WP_028973815.1, WP_028974136.1, WP_037572816.1, WP_053228265.1, WP_028973806.1, WP_083963797.1, WP_028974651.1, WP_028973814.1, WP_028972582.1, WP_028974129.1, WP_028974600.1, WP_028973817.1, WP_028973971.1, WP_028973972.1, WP_037571233.1, WP_028972627.1, WP_028972628.1, WP_028972821.1, WP_083963656.1, WP_028974989.1, WP_028974489.1, WP_028974754.1, WP_028974734.1

Subsystem: Arginine and proline metabolism